Organism: Chenopodium quinoa
Source: MapMan bin assignment (PLAZA 5.0)

Genes assigned to this bin (30):
- AUR62009350
- AUR62010996
- AUR62012227
- AUR62012241
- AUR62012242
- AUR62021506
- AUR62023030
- AUR62024856
- AUR62029476
- AUR62032364
- AUR62034131
- AUR62035364
- AUR62041319
- LOC110685623 (probable indole-3-pyruvate monooxygenase YUCCA10)
- LOC110686242 (probable indole-3-pyruvate monooxygenase YUCCA7)
- LOC110687026 (indole-3-pyruvate monooxygenase YUCCA6-like)
- LOC110689917 (probable indole-3-pyruvate monooxygenase YUCCA5)
- LOC110692493 (probable indole-3-pyruvate monooxygenase YUCCA5)
- LOC110694583 (probable indole-3-pyruvate monooxygenase YUCCA10)
- LOC110697822 (probable indole-3-pyruvate monooxygenase YUCCA10)
- LOC110699416 (probable indole-3-pyruvate monooxygenase YUCCA10)
- LOC110699456 (probable indole-3-pyruvate monooxygenase YUCCA10)
- LOC110699457 (probable indole-3-pyruvate monooxygenase YUCCA10)
- LOC110699682 (probable indole-3-pyruvate monooxygenase YUCCA10)
- LOC110709967 (probable indole-3-pyruvate monooxygenase YUCCA10)
- LOC110726192 (probable indole-3-pyruvate monooxygenase YUCCA10)
- LOC110727346 (probable indole-3-pyruvate monooxygenase YUCCA3)
- LOC110728056 (probable indole-3-pyruvate monooxygenase YUCCA5)
- LOC110732167 (probable indole-3-pyruvate monooxygenase YUCCA3)
- LOC110738918 (probable indole-3-pyruvate monooxygenase YUCCA10)

MapMan bin: Phytohormone action > auxin > biosynthesis > indole-3-pyruvic acid (IPyA) pathway > flavin-dependent monooxygenase (YUCCA)
Identifier: 11.2.1.1.2
Parent bin: Phytohormone action > auxin > biosynthesis > indole-3-pyruvic acid (IPyA) pathway
